One subsystem of EMBL GEMs Planococcus antarcticus DSM 14505, a genome-scale metabolic model of Planococcus antarcticus DSM 14505: 13 reactions and 8 genes.
The model file names no subsystems; reactions are grouped by the subsystem or pathway that their identifiers have in BiGG, VMH, KEGG or MetaCyc, so a group may be only a fragment of its pathway.

1. 3  nucleotidase  3  AMP, EC 3.1.3.6
   H2O + 3'-AMP → Adenosine + Phosphate  (cytosol)
   Genes: WP_006829194.1

2. 3  nucleotidase  3  UMP, EC 3.1.3.6
   H2O + 3'-UMP → Phosphate + Uridine  (cytosol)
   Genes: WP_006829194.1

3. 3  nucleotidase  3  cMP, EC 3.1.3.6
   H2O + 3'-cmp → Cytidine + Phosphate  (cytosol)
   Genes: WP_006829194.1

4. 3  nucleotidase  guanosine 3  phosphate, EC 3.1.3.6
   H2O + 3'-GMP → Guanosine + Phosphate  (cytosol)
   Genes: WP_006829194.1

5. Deoxycytidine kinase, EC 2.7.1.145, 2.7.1.213, 2.7.1.74
   ATP + Deoxycytidine → ADP + DCMP + H+  (cytosol)
   Genes: WP_006829499.1

6. Deoxyinosine kinase
   ATP + Deoxyinosine → ADP + DIMP  (cytosol)
   Genes: WP_006829498.1

7. NAD kinase  GTP, EC 2.7.1.23
   GTP + NAD+ → GDP + H+ + NADP+  (cytosol)
   Genes: WP_006829720.1

8. NAD kinase  dATP, EC 2.7.1.23
   DATP + NAD+ → DADP + H+ + NADP+  (cytosol)
   Genes: WP_006829720.1

9. NAD kinase  dGTP, EC 2.7.1.23
   DGTP + NAD+ → DGDP + H+ + NADP+  (cytosol)
   Genes: WP_006829720.1

10. NAD kinase  dCTP, EC 2.7.1.23
   DCTP + NAD+ → DCDP + H+ + NADP+  (cytosol)
   Genes: WP_006829720.1

11. NAD kinase  dTTP, EC 2.7.1.23
   DTTP + NAD+ → DTDP + H+ + NADP+  (cytosol)
   Genes: WP_006829720.1

12. Phosphoribosylformylglycinamidine synthase, EC 6.3.5.3
   ATP + N2-Formyl-N1-(5-phospho-D-ribosyl)glycinamide + L-Glutamine + H2O → ADP + 2-(Formamido)-N1-(5-phospho-D-ribosyl)acetamidine + L-Glutamate + 2 H+ + Phosphate  (cytosol)
   Genes: WP_006830148.1 and WP_006830149.1 and WP_006830150.1

13. Phosphoribosylaminoimidazole synthetase, EC 6.3.3.1
   ATP + 2-(Formamido)-N1-(5-phospho-D-ribosyl)acetamidine → ADP + 5-amino-1-(5-phospho-D-ribosyl)imidazole + H+ + Phosphate  (cytosol)
   Genes: WP_006830146.1

Subsystem: Nucleotides and nucleic acids